evm_27.TU.AmTr_v1.0_scaffold00006.150 targets
Amborella trichopoda, PlantRegMap

Method: promoter scan with the factor's binding motif, no further support

Genes with the motif in their promoter (257):
evm_27.TU.AmTr_v1.0_scaffold00002.668, evm_27.TU.AmTr_v1.0_scaffold00061.7, evm_27.TU.AmTr_v1.0_scaffold00197.4, evm_27.TU.AmTr_v1.0_scaffold01306.1, evm_27.TU.AmTr_v1.0_scaffold00070.114, evm_27.TU.AmTr_v1.0_scaffold00059.181, evm_27.TU.AmTr_v1.0_scaffold00216.4, evm_27.TU.AmTr_v1.0_scaffold00063.3, evm_27.TU.AmTr_v1.0_scaffold00072.27, evm_27.TU.AmTr_v1.0_scaffold00015.77, evm_27.TU.AmTr_v1.0_scaffold00065.101, evm_27.TU.AmTr_v1.0_scaffold00149.21, evm_27.TU.AmTr_v1.0_scaffold00011.185, evm_27.TU.AmTr_v1.0_scaffold00020.87, evm_27.TU.AmTr_v1.0_scaffold00013.142, evm_27.TU.AmTr_v1.0_scaffold00086.36, evm_27.TU.AmTr_v1.0_scaffold00015.52, evm_27.TU.AmTr_v1.0_scaffold00027.34, evm_27.TU.AmTr_v1.0_scaffold00085.91, evm_27.TU.AmTr_v1.0_scaffold00161.15, evm_27.TU.AmTr_v1.0_scaffold00069.60, evm_27.TU.AmTr_v1.0_scaffold00168.10, evm_27.TU.AmTr_v1.0_scaffold00151.24, evm_27.TU.AmTr_v1.0_scaffold00094.19, evm_27.TU.AmTr_v1.0_scaffold00009.316,
evm_27.TU.AmTr_v1.0_scaffold00018.12, evm_27.TU.AmTr_v1.0_scaffold00009.96, evm_27.TU.AmTr_v1.0_scaffold00088.58, evm_27.TU.AmTr_v1.0_scaffold00135.62, evm_27.TU.AmTr_v1.0_scaffold00009.277, evm_27.TU.AmTr_v1.0_scaffold00166.27, evm_27.TU.AmTr_v1.0_scaffold00089.71, evm_27.TU.AmTr_v1.0_scaffold00006.107, evm_27.TU.AmTr_v1.0_scaffold00001.506, evm_27.TU.AmTr_v1.0_scaffold00002.249, evm_27.TU.AmTr_v1.0_scaffold00041.171, evm_27.TU.AmTr_v1.0_scaffold00026.23, evm_27.TU.AmTr_v1.0_scaffold00032.277, evm_27.TU.AmTr_v1.0_scaffold00177.30, evm_27.TU.AmTr_v1.0_scaffold00007.26, evm_27.TU.AmTr_v1.0_scaffold00041.92, evm_27.TU.AmTr_v1.0_scaffold00133.21, evm_27.TU.AmTr_v1.0_scaffold00018.8, evm_27.TU.AmTr_v1.0_scaffold00047.138, evm_27.TU.AmTr_v1.0_scaffold00031.103, evm_27.TU.AmTr_v1.0_scaffold00096.34, evm_27.TU.AmTr_v1.0_scaffold00001.216, evm_27.TU.AmTr_v1.0_scaffold00072.24, evm_27.TU.AmTr_v1.0_scaffold00021.84, evm_27.TU.AmTr_v1.0_scaffold00005.16,
evm_27.TU.AmTr_v1.0_scaffold00042.56, evm_27.TU.AmTr_v1.0_scaffold00160.6, evm_27.TU.AmTr_v1.0_scaffold00060.73, evm_27.TU.AmTr_v1.0_scaffold00008.18, evm_27.TU.AmTr_v1.0_scaffold00177.9, evm_27.TU.AmTr_v1.0_scaffold00053.106, evm_27.TU.AmTr_v1.0_scaffold00098.31, evm_27.TU.AmTr_v1.0_scaffold00056.87, evm_27.TU.AmTr_v1.0_scaffold00020.101, evm_27.TU.AmTr_v1.0_scaffold00095.140, evm_27.TU.AmTr_v1.0_scaffold00007.110, evm_27.TU.AmTr_v1.0_scaffold00002.305, evm_27.TU.AmTr_v1.0_scaffold00117.11, evm_27.TU.AmTr_v1.0_scaffold00122.71, evm_27.TU.AmTr_v1.0_scaffold00001.187, evm_27.TU.AmTr_v1.0_scaffold00050.28, evm_27.TU.AmTr_v1.0_scaffold00046.146, evm_27.TU.AmTr_v1.0_scaffold00037.2, evm_27.TU.AmTr_v1.0_scaffold00048.188, evm_27.TU.AmTr_v1.0_scaffold00032.158, evm_27.TU.AmTr_v1.0_scaffold00010.524, evm_27.TU.AmTr_v1.0_scaffold00033.228, evm_27.TU.AmTr_v1.0_scaffold00053.174, evm_27.TU.AmTr_v1.0_scaffold00001.64, evm_27.TU.AmTr_v1.0_scaffold00001.541,
evm_27.TU.AmTr_v1.0_scaffold00127.23, evm_27.TU.AmTr_v1.0_scaffold00062.102, evm_27.TU.AmTr_v1.0_scaffold00136.22, evm_27.TU.AmTr_v1.0_scaffold00043.41, evm_27.TU.AmTr_v1.0_scaffold00065.111, evm_27.TU.AmTr_v1.0_scaffold00099.161, evm_27.TU.AmTr_v1.0_scaffold00014.86, evm_27.TU.AmTr_v1.0_scaffold00090.8, evm_27.TU.AmTr_v1.0_scaffold00065.116, evm_27.TU.AmTr_v1.0_scaffold00060.16, evm_27.TU.AmTr_v1.0_scaffold00057.287, evm_27.TU.AmTr_v1.0_scaffold00031.23, evm_27.TU.AmTr_v1.0_scaffold00017.86, evm_27.TU.AmTr_v1.0_scaffold00061.105, evm_27.TU.AmTr_v1.0_scaffold00059.64, evm_27.TU.AmTr_v1.0_scaffold00054.61, evm_27.TU.AmTr_v1.0_scaffold00001.297, evm_27.TU.AmTr_v1.0_scaffold00002.662, evm_27.TU.AmTr_v1.0_scaffold00074.23, evm_27.TU.AmTr_v1.0_scaffold00013.219, evm_27.TU.AmTr_v1.0_scaffold00011.195, evm_27.TU.AmTr_v1.0_scaffold00073.31, evm_27.TU.AmTr_v1.0_scaffold00053.38, evm_27.TU.AmTr_v1.0_scaffold00053.105, evm_27.TU.AmTr_v1.0_scaffold00003.196,
evm_27.TU.AmTr_v1.0_scaffold00084.18, evm_27.TU.AmTr_v1.0_scaffold00020.119, evm_27.TU.AmTr_v1.0_scaffold00025.345, evm_27.TU.AmTr_v1.0_scaffold00160.20, evm_27.TU.AmTr_v1.0_scaffold00001.508, evm_27.TU.AmTr_v1.0_scaffold00149.49, evm_27.TU.AmTr_v1.0_scaffold00037.75, evm_27.TU.AmTr_v1.0_scaffold00131.56, evm_27.TU.AmTr_v1.0_scaffold00128.14, evm_27.TU.AmTr_v1.0_scaffold00012.29, evm_27.TU.AmTr_v1.0_scaffold00162.39, evm_27.TU.AmTr_v1.0_scaffold00095.156, evm_27.TU.AmTr_v1.0_scaffold00051.52, evm_27.TU.AmTr_v1.0_scaffold00005.30, evm_27.TU.AmTr_v1.0_scaffold00017.182, evm_27.TU.AmTr_v1.0_scaffold00031.114, evm_27.TU.AmTr_v1.0_scaffold00101.121, evm_27.TU.AmTr_v1.0_scaffold00066.132, evm_27.TU.AmTr_v1.0_scaffold00010.112, evm_27.TU.AmTr_v1.0_scaffold00053.184, evm_27.TU.AmTr_v1.0_scaffold00006.173, evm_27.TU.AmTr_v1.0_scaffold00024.300, evm_27.TU.AmTr_v1.0_scaffold00059.3, evm_27.TU.AmTr_v1.0_scaffold00039.81, evm_27.TU.AmTr_v1.0_scaffold00092.93,
evm_27.TU.AmTr_v1.0_scaffold00086.25, evm_27.TU.AmTr_v1.0_scaffold00037.44, evm_27.TU.AmTr_v1.0_scaffold00088.88, evm_27.TU.AmTr_v1.0_scaffold00170.31, evm_27.TU.AmTr_v1.0_scaffold00007.370, evm_27.TU.AmTr_v1.0_scaffold00044.152, evm_27.TU.AmTr_v1.0_scaffold00084.11, evm_27.TU.AmTr_v1.0_scaffold00080.91, evm_27.TU.AmTr_v1.0_scaffold00024.320, evm_27.TU.AmTr_v1.0_scaffold00011.3, evm_27.TU.AmTr_v1.0_scaffold00056.8, evm_27.TU.AmTr_v1.0_scaffold00053.183, evm_27.TU.AmTr_v1.0_scaffold00054.23, evm_27.TU.AmTr_v1.0_scaffold00054.7, evm_27.TU.AmTr_v1.0_scaffold00022.105, evm_27.TU.AmTr_v1.0_scaffold00010.474, evm_27.TU.AmTr_v1.0_scaffold00004.252, evm_27.TU.AmTr_v1.0_scaffold00096.85, evm_27.TU.AmTr_v1.0_scaffold00038.156, evm_27.TU.AmTr_v1.0_scaffold00002.304, evm_27.TU.AmTr_v1.0_scaffold00016.119, evm_27.TU.AmTr_v1.0_scaffold00091.30, evm_27.TU.AmTr_v1.0_scaffold00105.37, evm_27.TU.AmTr_v1.0_scaffold00162.18, evm_27.TU.AmTr_v1.0_scaffold00077.53,
evm_27.TU.AmTr_v1.0_scaffold00019.36, evm_27.TU.AmTr_v1.0_scaffold00021.225, evm_27.TU.AmTr_v1.0_scaffold00119.53, evm_27.TU.AmTr_v1.0_scaffold00246.1, evm_27.TU.AmTr_v1.0_scaffold00076.29, evm_27.TU.AmTr_v1.0_scaffold00016.325, evm_27.TU.AmTr_v1.0_scaffold00020.45, evm_27.TU.AmTr_v1.0_scaffold00075.44, evm_27.TU.AmTr_v1.0_scaffold00025.145, evm_27.TU.AmTr_v1.0_scaffold00130.58, evm_27.TU.AmTr_v1.0_scaffold00019.283, evm_27.TU.AmTr_v1.0_scaffold00022.44, evm_27.TU.AmTr_v1.0_scaffold00054.34, evm_27.TU.AmTr_v1.0_scaffold00149.62, evm_27.TU.AmTr_v1.0_scaffold00031.5, evm_27.TU.AmTr_v1.0_scaffold00184.11, evm_27.TU.AmTr_v1.0_scaffold00079.69, evm_27.TU.AmTr_v1.0_scaffold00012.293, evm_27.TU.AmTr_v1.0_scaffold00055.43, evm_27.TU.AmTr_v1.0_scaffold00013.255, evm_27.TU.AmTr_v1.0_scaffold00010.62, evm_27.TU.AmTr_v1.0_scaffold00147.15, evm_27.TU.AmTr_v1.0_scaffold00082.7, evm_27.TU.AmTr_v1.0_scaffold00171.31, evm_27.TU.AmTr_v1.0_scaffold00030.192,
evm_27.TU.AmTr_v1.0_scaffold00190.1, evm_27.TU.AmTr_v1.0_scaffold00019.214, evm_27.TU.AmTr_v1.0_scaffold00023.145, evm_27.TU.AmTr_v1.0_scaffold00029.144, evm_27.TU.AmTr_v1.0_scaffold00124.16, evm_27.TU.AmTr_v1.0_scaffold00556.2, evm_27.TU.AmTr_v1.0_scaffold00138.32, evm_27.TU.AmTr_v1.0_scaffold00133.24, evm_27.TU.AmTr_v1.0_scaffold00045.9, evm_27.TU.AmTr_v1.0_scaffold00025.146, evm_27.TU.AmTr_v1.0_scaffold00099.43, evm_27.TU.AmTr_v1.0_scaffold00030.135, evm_27.TU.AmTr_v1.0_scaffold00012.84, evm_27.TU.AmTr_v1.0_scaffold00022.115, evm_27.TU.AmTr_v1.0_scaffold00129.14, evm_27.TU.AmTr_v1.0_scaffold00002.326, evm_27.TU.AmTr_v1.0_scaffold00101.87, evm_27.TU.AmTr_v1.0_scaffold00001.71, evm_27.TU.AmTr_v1.0_scaffold00075.29, evm_27.TU.AmTr_v1.0_scaffold00091.1, evm_27.TU.AmTr_v1.0_scaffold00033.78, evm_27.TU.AmTr_v1.0_scaffold00050.36, evm_27.TU.AmTr_v1.0_scaffold00004.18, evm_27.TU.AmTr_v1.0_scaffold00013.67, evm_27.TU.AmTr_v1.0_scaffold00017.179,
evm_27.TU.AmTr_v1.0_scaffold00057.214, evm_27.TU.AmTr_v1.0_scaffold00057.228, evm_27.TU.AmTr_v1.0_scaffold00130.56, evm_27.TU.AmTr_v1.0_scaffold00003.334, evm_27.TU.AmTr_v1.0_scaffold00028.90, evm_27.TU.AmTr_v1.0_scaffold00026.124, evm_27.TU.AmTr_v1.0_scaffold00003.133, evm_27.TU.AmTr_v1.0_scaffold00022.31, evm_27.TU.AmTr_v1.0_scaffold04508.1, evm_27.TU.AmTr_v1.0_scaffold00020.44, evm_27.TU.AmTr_v1.0_scaffold00057.286, evm_27.TU.AmTr_v1.0_scaffold00070.45, evm_27.TU.AmTr_v1.0_scaffold00017.144, evm_27.TU.AmTr_v1.0_scaffold00122.34, evm_27.TU.AmTr_v1.0_scaffold00078.132, evm_27.TU.AmTr_v1.0_scaffold00048.72, evm_27.TU.AmTr_v1.0_scaffold00017.181, evm_27.TU.AmTr_v1.0_scaffold00060.34, evm_27.TU.AmTr_v1.0_scaffold00016.198, evm_27.TU.AmTr_v1.0_scaffold00033.229, evm_27.TU.AmTr_v1.0_scaffold00002.406, evm_27.TU.AmTr_v1.0_scaffold00018.160, evm_27.TU.AmTr_v1.0_scaffold00149.26, evm_27.TU.AmTr_v1.0_scaffold00116.29, evm_27.TU.AmTr_v1.0_scaffold00045.98,
evm_27.TU.AmTr_v1.0_scaffold00036.26, evm_27.TU.AmTr_v1.0_scaffold00030.160, evm_27.TU.AmTr_v1.0_scaffold00166.35, evm_27.TU.AmTr_v1.0_scaffold00088.67, evm_27.TU.AmTr_v1.0_scaffold00010.177, evm_27.TU.AmTr_v1.0_scaffold00019.121, evm_27.TU.AmTr_v1.0_scaffold00006.224, evm_27.TU.AmTr_v1.0_scaffold00114.55, evm_27.TU.AmTr_v1.0_scaffold00145.8, evm_27.TU.AmTr_v1.0_scaffold00078.205, evm_27.TU.AmTr_v1.0_scaffold00003.128, evm_27.TU.AmTr_v1.0_scaffold00019.46, evm_27.TU.AmTr_v1.0_scaffold00007.282, evm_27.TU.AmTr_v1.0_scaffold00001.117, evm_27.TU.AmTr_v1.0_scaffold00010.518, evm_27.TU.AmTr_v1.0_scaffold00264.1, evm_27.TU.AmTr_v1.0_scaffold00032.130, evm_27.TU.AmTr_v1.0_scaffold00068.74, evm_27.TU.AmTr_v1.0_scaffold00070.38, evm_27.TU.AmTr_v1.0_scaffold00100.12, evm_27.TU.AmTr_v1.0_scaffold00019.96, evm_27.TU.AmTr_v1.0_scaffold00004.110, evm_27.TU.AmTr_v1.0_scaffold00001.588, evm_27.TU.AmTr_v1.0_scaffold00035.52, evm_27.TU.AmTr_v1.0_scaffold00087.8,
evm_27.TU.AmTr_v1.0_scaffold00144.19, evm_27.TU.AmTr_v1.0_scaffold00002.585, evm_27.TU.AmTr_v1.0_scaffold00038.22, evm_27.TU.AmTr_v1.0_scaffold00085.17, evm_27.TU.AmTr_v1.0_scaffold00025.122, evm_27.TU.AmTr_v1.0_scaffold00019.109, evm_27.TU.AmTr_v1.0_scaffold00001.538
